Cysteine Metabolism in Saccharomonospora azurea NA 128
Subsystem of EMBL GEMs Saccharomonospora azurea NA 128, a genome-scale metabolic model of Saccharomonospora azurea NA 128. It holds 10 reactions and 18 genes.
The model file names no subsystems; reactions are grouped by the subsystem or pathway that their identifiers have in BiGG, VMH, KEGG or MetaCyc, so a group may be only a fragment of its pathway.

1. Alanyl aminopeptidase (cys-gly) (AMPTASECG), EC 3.4.13.18
   Cys-Gly + H2O → L-Cysteine + Glycine  (cytosol)
   Genes: WP_005440617.1 or WP_005444277.1 or WP_005444519.1

2. Cysteine Desulfhydrase (CYSDS), EC 4.4.1.8
   L-Cysteine + H2O → Hydrogen sulfide + Ammonium + Pyruvate  (cytosol)
   Genes: WP_005437924.1 or WP_005442042.1

3. Cysteine synthase (CYSS), EC 2.5.1.65
   O-Acetyl-L-serine + Hydrogen sulfide → Acetate + L-Cysteine + H+  (cytosol)
   Genes: WP_005438274.1 or WP_005439349.1 or WP_005440433.1 or WP_005443054.1

4. Cysteine desulfurase (CYSDSF)
   L-Cysteine → L-Alanine + Sulfur  (cytosol)
   Genes: WP_005440617.1

5. Sulfate adenyltransferase (SADT2), EC 2.7.7.4
   ATP + GTP + H2O + Sulfate → Adenosine 5'-phosphosulfate + GDP + Phosphate + Diphosphate  (cytosol)
   Genes: WP_005443241.1 or (WP_005444632.1 and WP_005444633.1)

6. Adenylyl-sulfate kinase (ADSK), EC 2.7.1.25
   Adenosine 5'-phosphosulfate + ATP → ADP + H+ + 3'-Phosphoadenylyl sulfate  (cytosol)
   Genes: WP_005438691.1 or (WP_005444632.1 and WP_005444633.1)

7. Phosphoadenylyl-sulfate reductase (thioredoxin) (PAPSR), EC 1.8.4.8
   3'-Phosphoadenylyl sulfate + Reduced thioredoxin → 2 H+ + Adenosine 3',5'-bisphosphate + Sulfite + Oxidized thioredoxin  (cytosol)
   Genes: WP_005437813.1 or WP_005440305.1 or WP_005444634.1

8. 3',5'-bisphosphate nucleotidase (BPNT), EC 3.1.3.7
   H2O + Adenosine 3',5'-bisphosphate → AMP + Phosphate  (cytosol)
   Genes: WP_005441258.1

9. Serine O-acetyltransferase (SERAT), EC 2.3.1.30
   Acetyl-CoA + L-Serine ⇌ O-Acetyl-L-serine + CoA  (cytosol)
   Genes: WP_005437604.1

10. O-acetyl-L-serine sulfhydrylase (SLCYSS), EC 2.5.1.47
   O-Acetyl-L-serine + Thiosulfate → Acetate + S-Sulfo-L-cysteine  (cytosol)
   Genes: WP_005439349.1